One carbon pool by folate - Panicum virgatum (switchgrass)
KEGG pathway pvir00670
Organism: Panicum virgatum (switchgrass) (Eukaryotes > Plants > Monocots > Grass family)
Genes are placed on KEGG's reference pathway by orthology. The organism may not use every step.
Class: Metabolism > Metabolism of cofactors and vitamins

C1-unit interconversion, prokaryotes (module M00140, partly present):
1. Tetrahydrofolate <=> 5,10-Methylenetetrahydrofolate. 5,10-Methylenetetrahydrofolate + Glycine + H2O <=> Tetrahydrofolate + L-Serine (R00945, EC 2.1.2.1). Catalysed by glycine hydroxymethyltransferase: 120699310, 120672564, 120673746, 120706680, 120706692, 120692176, 120649829, 120708830.
2. 5,10-Methylenetetrahydrofolate <=> 5,10-Methenyltetrahydrofolate. Reaction R01220. No gene is listed for this step.
3. 5,10-Methenyltetrahydrofolate <=> 10-Formyltetrahydrofolate. Reaction R01655. No gene is listed for this step.
4. 10-Formyltetrahydrofolate <=> Tetrahydrofolate. Tetrahydrofolate + Formate + ATP <=> ADP + Orthophosphate + 10-Formyltetrahydrofolate (R00943, EC 6.3.4.3). Catalysed by formate--tetrahydrofolate ligase: 120671955, 120680606.

Further reactions:
* Tetrahydrofolate <=> 5,10-Methylenetetrahydrofolate. [Protein]-S8-aminomethyldihydrolipoyllysine + Tetrahydrofolate <=> Dihydrolipoylprotein + 5,10-Methylenetetrahydrofolate + Ammonia (R04125, EC 2.1.2.10). Catalysed by glycine cleavage system T protein (aminomethyltransferase): 120641831, 120683482.
* 5,10-Methylenetetrahydrofolate <=> Dihydrofolate. dUMP + 5,10-Methylenetetrahydrofolate <=> Dihydrofolate + dTMP (R02101, EC 2.1.1.45). Catalysed by dihydrofolate reductase / thymidylate synthase: 120685347, 120670599, 120644352.
* Dihydrofolate <=> Tetrahydrofolate. Tetrahydrofolate + NAD+ <=> Dihydrofolate + NADH + H+ (R00936, EC 1.5.1.3). Catalysed by dihydrofolate reductase / thymidylate synthase: 120685347, 120670599, 120644352.
* Dihydrofolate <=> Tetrahydrofolate. Tetrahydrofolate + NADP+ <=> Dihydrofolate + NADPH + H+ (R00939, EC 1.5.1.3). Catalysed by dihydrofolate reductase / thymidylate synthase: 120685347, 120670599, 120644352.
* 5,10-Methylenetetrahydrofolate => 5-Methyltetrahydrofolate. 5-Methyltetrahydrofolate + NAD+ <=> 5,10-Methylenetetrahydrofolate + NADH + H+ (R07168, EC 1.5.1.54). Catalysed by methylenetetrahydrofolate reductase (NADH): 120689491, 120649319.
* 5,10-Methenyltetrahydrofolate => Folinic acid. Folinic acid <=> 5,10-Methenyltetrahydrofolate + H2O (R02300, EC 2.1.2.10). Catalysed by glycine cleavage system T protein (aminomethyltransferase): 120641831, 120683482.
* Folinic acid => 5,10-Methenyltetrahydrofolate. ATP + Folinic acid + H+ <=> ADP + Orthophosphate + 5,10-Methenyltetrahydrofolate (R02301, EC 6.3.3.2). Catalysed by 5-formyltetrahydrofolate cyclo-ligase: 120661784, 120692710, 120696813.
* 5,10-Methenyltetrahydrofolate => Tetrahydrofolate. 5'-Phosphoribosylglycinamide + 5,10-Methenyltetrahydrofolate + H2O <=> 5'-Phosphoribosyl-N-formylglycinamide + Tetrahydrofolate (R04326, EC 2.1.2.2). Catalysed by phosphoribosylglycinamide formyltransferase: 120641010, 120681907.
* 10-Formyltetrahydrofolate => Tetrahydrofolate. 10-Formyltetrahydrofolate + H2O <=> Formate + Tetrahydrofolate (R00944, EC 3.5.1.10). Catalysed by formyltetrahydrofolate deformylase: 120656323, 120707414.
* 10-Formyltetrahydrofolate => Tetrahydrofolate. L-Methionyl-tRNA + 10-Formyltetrahydrofolate <=> Tetrahydrofolate + N-Formylmethionyl-tRNA (R03940, EC 2.1.2.9). Catalysed by methionyl-tRNA formyltransferase: 120675361, 120707658.
* 10-Formyltetrahydrofolate <=> Tetrahydrofolate. 10-Formyltetrahydrofolate + 5'-Phosphoribosylglycinamide <=> Tetrahydrofolate + 5'-Phosphoribosyl-N-formylglycinamide (R04325, EC 2.1.2.2). Catalysed by phosphoribosylglycinamide formyltransferase: 120641010, 120681907.
* 10-Formyltetrahydrofolate <=> Tetrahydrofolate. 10-Formyltetrahydrofolate + 1-(5'-Phosphoribosyl)-5-amino-4-imidazolecarboxamide <=> Tetrahydrofolate + 1-(5'-Phosphoribosyl)-5-formamido-4-imidazolecarboxamide (R04560, EC 2.1.2.3). Catalysed by phosphoribosylaminoimidazolecarboxamide formyltransferase / IMP cyclohydrolase: 120686658, 120658310, 120678945, 120711757.
* Folate => Tetrahydrofolate. Tetrahydrofolate + 2 NAD+ <=> Folate + 2 NADH + 2 H+ (R00937, EC 1.5.1.3). Catalysed by dihydrofolate reductase / thymidylate synthase: 120685347, 120670599, 120644352.
* Folate => Tetrahydrofolate. Tetrahydrofolate + 2 NADP+ <=> Folate + 2 NADPH + 2 H+ (R00940, EC 1.5.1.3). Catalysed by dihydrofolate reductase / thymidylate synthase: 120685347, 120670599, 120644352.
* Folate <=> Dihydrofolate. Dihydrofolate + NAD+ <=> Folate + NADH + H+ (R02235, EC 1.5.1.3). Catalysed by dihydrofolate reductase / thymidylate synthase: 120685347, 120670599, 120644352.
* Folate <=> Dihydrofolate. Dihydrofolate + NADP+ <=> Folate + NADPH + H+ (R02236, EC 1.5.1.3). Catalysed by dihydrofolate reductase / thymidylate synthase: 120685347, 120670599, 120644352.

Modules complete in this genome:
* Tetrahydrofolate biosynthesis, GTP => THF (M00126)
* Betaine biosynthesis, choline => betaine (M00555)
* Glycine cleavage system (M00621)
